Organism: Cucumis sativus L.
Source: MapMan bin assignment (PLAZA 5.0)

Genes assigned to this bin (1):
- CsaV3_3G041110

MapMan bin: Protein biosynthesis > translation initiation > Pre-Initiation Complex (PIC) module > eIF3 mRNA-to-PIC binding complex > component eIF3i
Identifier: 17.4.1.3.9
Parent bin: Protein biosynthesis > translation initiation > Pre-Initiation Complex (PIC) module > eIF3 mRNA-to-PIC binding complex
